Lysine biosynthesis in Ndongobacter massiliensis Marseille-P3170T

Genome GCF_900120375.1 (Tissierellia); 3 of 12 orthologous groups present.

- DapA, 4-hydroxy-tetrahydrodipicolinate synthase (COG0329; EC 4.3.3.7): BQ7385_RS06545 (WP_072514789.1, 296 aa)
- AbgB, N-acetyldiaminopimelate deacetylase (COG1473; EC 3.5.1.47): BQ7385_RS01815 (WP_072513974.1, 390 aa), BQ7385_RS04085 (WP_072514371.1, 478 aa), BQ7385_RS07260 (WP_157885439.1, 390 aa)
- LysA, Diaminopimelate decarboxylase (COG0019; EC 4.1.1.20): BQ7385_RS03835 (WP_072514329.1, 411 aa)
Not found in this genome: MetL1 (COG0527), Asd (COG0136), DapB (COG0289), DapD (COG2171), DapF (COG0253), ARO8 (COG1167), LysX (COG0189), Lys2b (COG3320), Saccharopine reductase (COG1748)
